1,4-dihydroxy-2-naphthoate biosynthesis in Corallococcus interemptor

Class: Quinol/quinone metabolism. Proteins placed by automatic annotation (unreviewed entries).

Sub-pathway: 1,4-dihydroxy-2-naphthoate from chorismate
Step 2 of 7: 2-succinyl-5-enolpyruvyl-6-hydroxy-3-cyclohexene-1-carboxylic-acid synthase (EC 2.2.1.9). Genes: menD (D7X96_09020, A0A3A8QTZ2)
  isochorismate + 2-oxoglutarate + H(+) = 5-enolpyruvoyl-6-hydroxy-2-succinyl-cyclohex-3-ene-1-carboxylate + CO2 [RHEA:25593]
Step 3 of 7: 2-succinyl-6-hydroxy-2,4-cyclohexadiene-1-carboxylate synthase (EC 4.2.99.20). Genes: menH (D7X96_09015, A0A3A8QTH9)
  5-enolpyruvoyl-6-hydroxy-2-succinyl-cyclohex-3-ene-1-carboxylate = (1R,6R)-6-hydroxy-2-succinyl-cyclohexa-2,4-diene-1-carboxylate + pyruvate [RHEA:25597]
Step 4 of 7: o-succinylbenzoate synthase (EC 4.2.1.113). Genes: menC (D7X96_09005, A0A3A8QQX6)
  (1R,6R)-6-hydroxy-2-succinyl-cyclohexa-2,4-diene-1-carboxylate = 2-succinylbenzoate + H2O [RHEA:10196]
Step 5 of 7: o-succinylbenzoate--CoA ligase (EC 6.2.1.26). Genes: menE (D7X96_09000, A0A3A8QTT3)
  2-succinylbenzoate + ATP + CoA = 2-succinylbenzoyl-CoA + AMP + diphosphate [RHEA:17009]
Step 6 of 7: 1,4-dihydroxy-2-naphthoyl-CoA synthase (EC 4.1.3.36). Genes: menB (D7X96_36940, A0A3A8PQY4)
  2-succinylbenzoyl-CoA + H(+) = 1,4-dihydroxy-2-naphthoyl-CoA + H2O [RHEA:26562]
